Arginine and proline metabolism in Exiguobacterium sp. (strain ATCC BAA-1283 / AT1b)
Subsystem of Path2Models BMID000000141857, a genome-scale metabolic model of Exiguobacterium sp. (strain ATCC BAA-1283 / AT1b). It holds 50 reactions and 75 genes.
The model assigns no subsystems; reactions are grouped by the KEGG pathway of their KEGG reaction, so a group may be only a fragment of its pathway. Arrows are two-way because the pipeline did not curate directions.

1. L-Glutamate:ammonia ligase (ADP-forming) (MNXR32767_i), EC 6.3.1.2
   H(+) + L-glutamine zwitterion + ADP + phosphate <-> NH4(+) + ATP + L-glutamate  (intracellular)
   Genes: EAT1b_0411 or EAT1b_2251 or MetaCyc_GI4R_301_MONOMER or MetaCyc_GI4R_413_MONOMER

2. L-glutamate:NAD+ oxidoreductase (deaminating) (MNXR32818_i), EC 1.4.1.2, 1.4.1.3, 1.4.1.4
   H2O + NAD(+) + L-glutamate <-> H(+) + NADH(2-) + NH4(+) + 2-oxoglutarate  (intracellular)
   Genes: EAT1b_2980 or EAT1b_0150 or EAT1b_0151 or EAT1b_0751 or EAT1b_3021

3. N2-Acetyl-L-ornithine:2-oxoglutarate aminotransferase (MNXR30610_i), EC 2.6.1.11
   2-oxoglutarate + N(2)-acetyl-L-ornithine zwitterion <-> 2-acetamido-5-oxopentanoate + L-glutamate  (intracellular)
   Genes: EAT1b_2067 or MetaCyc_GI4R_2116_MONOMER

4. N-acetyl-L-glutamate-5-semialdehyde:NADP+ 5-oxidoreductase (phosphrylating) (MNXR571_i), EC 1.2.1.38
   H(+) + N-acetyl-L-gamma-glutamyl phosphate(3-) + NADPH <-> 2-acetamido-5-oxopentanoate + NADP(+) + phosphate  (intracellular)
   Genes: EAT1b_2064 or MetaCyc_GI4R_2113_MONOMER

5. (S)-1-pyrroline-5-carboxylate:NADP+ oxidoreductase (MNXR32829_i), EC 1.5.1.12
   2 H2O + (S)-1-pyrroline-5-carboxylate + NADP(+) <-> H(+) + NADPH + L-glutamate  (intracellular)
   Genes: EAT1b_0999 or MetaCyc_GI4R_1005_MONOMER

6. L-Glutamine amidohydrolase (MNXR32746_i), EC 1.4.1.13, 1.4.7.1, 3.5.1.2, 3.5.1.38, 4.3.3.6, 6.3.5.4, 6.3.5.5
   H2O + L-glutamine zwitterion <-> NH4(+) + L-glutamate  (intracellular)
   Genes: EAT1b_2251 or EAT1b_0411 or MetaCyc_GI4R_151_MONOMER or MetaCyc_GI4R_1195_MONOMER or MetaCyc_GI4R_1222_MONOMER or MetaCyc_GI4R_1764_MONOMER or MetaCyc_GI4R_2118_MONOMER or MetaCyc_GI4R_2952_MONOMER or MetaCyc_GI4R_2953_MONOMER or MetaCyc_GI4R_3080_MONOMER or MetaCyc_GI4R_150_MONOMER or MetaCyc_GI4R_2117_MONOMER or MetaCyc_GI4R_2327_MONOMER

7. (S)-1-pyrroline-5-carboxylate:NAD+ oxidoreductase (MNXR32068_i), EC 1.5.1.-, 1.5.1.12
   2 H2O + (S)-1-pyrroline-5-carboxylate + NAD(+) <-> H(+) + NADH(2-) + L-glutamate  (intracellular)
   Genes: EAT1b_0999

8. acetyl-CoA:L-glutamate N-acetyltransferase (MNXR30582_i), EC 2.1.4.1, 2.3.1.1
   H(+) + CoA + N-acetyl-L-glutamate(2-) <-> acetyl-CoA(4-) + L-glutamate  (intracellular)
   Genes: EAT1b_2065 or MetaCyc_GI4R_2114_MONOMER

9. acetyl-CoA:putrescine N-acetyltransferase (MNXR4515_i), EC 2.3.1.57
   H(+) + N-acetylputrescinium + CoA <-> putrescine + acetyl-CoA(4-)  (intracellular)
   Genes: EAT1b_1567 or EAT1b_1577

10. S-adenosylmethioninamine:putrescine 3-aminopropyltransferase (MNXR4892_i), EC 2.5.1.16
   H(+) + spermidine(3+) + 5'-S-methyl-5'-thioadenosine <-> putrescine + S-adenosylmethioninaminium  (intracellular)
   Genes: EAT1b_1383 or MetaCyc_GI4R_1389_MONOMER

11. S-adenosyl-L-methionine carboxy-lyase [(5-deoxy-5-adenosyl)(3-aminopropyl)methylsulfonium-forming] (MNXR484_i), EC 4.1.1.50
   H(+) + S-adenosyl-L-methionine <-> CO(2) + S-adenosylmethioninaminium  (intracellular)
   Genes: EAT1b_0657 or MetaCyc_GI4R_661_MONOMER

12. S-adenosylmethioninamine:spermidine 3-aminopropyltransferase (MNXR4895_i), EC 2.5.1.16, 2.5.1.22
   H(+) + 5'-S-methyl-5'-thioadenosine + spermine(4+) <-> spermidine(3+) + S-adenosylmethioninaminium  (intracellular)
   Genes: EAT1b_1383

13. ATP:carbamate phosphotransferase (MNXR1064_i), EC 2.7.2.2
   2 H(+) + carbamoyl phosphate(2-) + ADP <-> CO(2) + NH4(+) + ATP  (intracellular)
   Genes: EAT1b_1474 or MetaCyc_GI4R_1480_MONOMER

14. Carbon-dioxide:ammonia ligase (ADP-forming,carbamate-phosphorylating) (MNXR6370_i), EC 6.3.4.16
   3 H(+) + carbamoyl phosphate(2-) + 2 ADP + phosphate <-> CO(2) + NH4(+) + H2O + 2 ATP  (intracellular)
   Genes: EAT1b_1474 or MetaCyc_GI4R_1195_MONOMER or MetaCyc_GI4R_2118_MONOMER or MetaCyc_GI4R_2952_MONOMER or MetaCyc_GI4R_2953_MONOMER

15. L-arginine carboxy-lyase (agmatine-forming) (MNXR778_i), EC 4.1.1.19
   H(+) + L-argininium(1+) <-> CO(2) + agmatinium(2+)  (intracellular)
   Genes: MetaCyc_GI4R_2889_MONOMER

16. Agmatine amidinohydrolase (MNXR558_i), EC 3.5.3.11
   H2O + agmatinium(2+) <-> urea + putrescine  (intracellular)
   Genes: EAT1b_1382 or MetaCyc_GI4R_1388_MONOMER

17. N-Acetylputrescine acetylhydrolase (MNXR6538_i), EC 3.5.1.62
   putrescine + acetate <-> N-acetylputrescinium + H2O  (intracellular)
   Genes: EAT1b_1567 or EAT1b_1577

18. N-Acetylputrescine:oxygen oxidoreductase(deaminating)(flavin-containing) (MNXR55048_i), EC 1.4.3.4
   H(+) + NH4(+) + 4-acetamidobutanal + hydrogen peroxide <-> H(+) + N-acetylputrescinium + H2O + dioxygen  (intracellular)
   Genes: EAT1b_2144

19. L-Arginine,NADPH:oxygen oxidoreductase (N-(omega)-hydroxyarginine-forming) (MNXR55774_i), EC 1.14.13.165, 1.14.13.39
   H(+) + dioxygen + NADPH + L-argininium(1+) <-> H(+) + N(omega)-hydroxyarginine + H2O + NADP(+)  (intracellular)
   Genes: EAT1b_1019 or MetaCyc_GI4R_761_MONOMER or MetaCyc_GI4R_977_MONOMER or MetaCyc_GI4R_1025_MONOMER or MetaCyc_GI4R_2612_MONOMER

20. L-Proline:NADP+ 5-oxidoreductase (MNXR55820_i), EC 1.5.1.2
   2 H(+) + (S)-1-pyrroline-5-carboxylate + NADPH <-> L-proline + NADP(+)  (intracellular)
   Genes: EAT1b_2295 or EAT1b_0822 or MetaCyc_GI4R_2372_MONOMER

21. trans-4-Hydroxy-L-proline:NADP+ 5-oxidoreductase (MNXR3012_i), EC 1.5.1.12, 1.5.1.2
   H(+) + H(+) + NADPH + 1-pyrroline-3-hydroxy-5-carboxylate <-> NADP(+) + trans-4-hydroxy-L-proline zwitterion  (intracellular)
   Genes: EAT1b_2295

22. trans-4-Hydroxy-L-proline:NAD+ 5-oxidoreductase (MNXR3011_i), EC 1.5.1.12, 1.5.1.2
   H(+) + H(+) + NADH(2-) + 1-pyrroline-3-hydroxy-5-carboxylate <-> NAD(+) + trans-4-hydroxy-L-proline zwitterion  (intracellular)
   Genes: EAT1b_2295

23. trans-4-Hydroxy-L-proline:(acceptor) oxidoreductase (MNXR59472_i), EC 1.5.-.-, 1.5.1.12, 1.5.99.8
   H(+) + FADH2 + 1-pyrroline-3-hydroxy-5-carboxylate <-> trans-4-hydroxy-L-proline zwitterion + FAD  (intracellular)
   Genes: EAT1b_2295

24. L-Proline:NAD+ 5-oxidoreductase (MNXR4062_i), EC 1.5.1.2, 1.5.99.8
   H(+) + H(+) + NADH(2-) + (S)-1-pyrroline-5-carboxylate <-> L-proline + NAD(+)  (intracellular)
   Genes: EAT1b_2295 or EAT1b_0822

25. L-1-Pyrroline-3-hydroxy-5-carboxylate:NAD+ oxidoreductase (MNXR26532_i), EC 1.5.1.-, 1.5.1.12
   2 H2O + NAD(+) + 1-pyrroline-3-hydroxy-5-carboxylate <-> H(+) + NADH(2-) + 4-hydroxy-L-glutamate(1-)  (intracellular)
   Genes: EAT1b_0999 or MetaCyc_GI4R_1005_MONOMER

26. L-1-Pyrroline-3-hydroxy-5-carboxylate:NADP+ oxidoreductase (MNXR26535_i), EC 1.5.1.12
   2 H2O + NADP(+) + 1-pyrroline-3-hydroxy-5-carboxylate <-> H(+) + 4-hydroxy-L-glutamate(1-) + NADPH  (intracellular)
   Genes: EAT1b_0999

27. L-erythro-4-Hydroxyglutamate:NAD+ oxidoreductase (MNXR54919_i), EC 1.5.1.12, 1.5.99.8
   H2O + L-4-hydroxyglutamate semialdehyde + NAD(+) <-> 2 H(+) + NADH(2-) + 4-hydroxy-L-glutamate(1-)  (intracellular)
   Genes: EAT1b_0999 or EAT1b_0822

28. L-erythro-4-hydroxyglutamate:2-oxoglutarate aminotransferase (MNXR59766_i), EC 2.6.1.1, 2.6.1.23
   2-oxoglutarate + 4-hydroxy-L-glutamate(1-) <-> L-glutamate + D-4-hydroxy-2-oxoglutarate  (intracellular)
   Genes: EAT1b_0751 or EAT1b_3021

29. D-Aspartate:2-oxoglutarate aminotransferase (MNXR59767_i), EC 2.6.1.21
   4-hydroxy-L-glutamate(1-) + oxaloacetate <-> D-4-hydroxy-2-oxoglutarate + D-aspartate(1-)  (intracellular)
   Genes: EAT1b_0751 or EAT1b_3021

30. N2-Acetyl-L-ornithine:L-glutamate N-acetyltransferase (MNXR33559_i), EC 2.3.1.35
   L-ornithinium(1+) + N-acetyl-L-glutamate(2-) <-> N(2)-acetyl-L-ornithine zwitterion + L-glutamate  (intracellular)
   Genes: EAT1b_2065 or MetaCyc_GI4R_2114_MONOMER

31. N2-Acetyl-L-ornithine amidohydrolase (MNXR437_i), EC 3.5.1.14, 3.5.1.16
   H2O + N(2)-acetyl-L-ornithine zwitterion <-> L-ornithinium(1+) + acetate  (intracellular)
   Genes: EAT1b_2065 or MetaCyc_GI4R_1659_MONOMER

32. Carbamoyl-phosphate:L-ornithine carbamoyltransferase (MNXR3940_i), EC 2.1.3.3
   H(+) + L-citrulline zwitterion + phosphate <-> L-ornithinium(1+) + carbamoyl phosphate(2-)  (intracellular)
   Genes: EAT1b_1476 or EAT1b_2070 or MetaCyc_GI4R_1482_MONOMER or MetaCyc_GI4R_2119_MONOMER

33. L-Arginine amidinohydrolase (MNXR780_i), EC 3.5.3.1
   H2O + L-argininium(1+) <-> L-ornithinium(1+) + urea  (intracellular)
   Genes: EAT1b_1596 or MetaCyc_GI4R_1602_MONOMER

34. L-Ornithine:2-oxo-acid aminotransferase (MNXR32762_i), EC 2.6.1.13
   L-ornithinium(1+) + 2-oxoglutarate <-> L-glutamic 5-semialdehyde zwitterion + L-glutamate  (intracellular)
   Genes: EAT1b_2277

35. L-Glutamate 5-semialdehyde:NAD+ oxidoreductase (MNXR32297_i), EC 1.5.1.12
   H2O + L-glutamic 5-semialdehyde zwitterion + NAD(+) <-> 2 H(+) + NADH(2-) + L-glutamate  (intracellular)
   Genes: EAT1b_0999

36. L-Glutamate:NADP+ oxidoreductase (deaminating) (MNXR33333_i), EC 1.4.1.13, 1.4.1.2, 1.4.1.3, 1.4.1.4
   H2O + NADP(+) + L-glutamate <-> H(+) + NH4(+) + 2-oxoglutarate + NADPH  (intracellular)
   Genes: EAT1b_0150 or EAT1b_0151 or EAT1b_0751 or EAT1b_2980 or EAT1b_3021 or MetaCyc_GI4R_151_MONOMER

37. 4-Guanidinobutanamide amidohydrolase (MNXR55041_i), EC 3.5.1.4
   H2O + 4-guanidiniumylbutanamide(1+) <-> 4-guanidinobutanoic acid zwitterion + NH4(+)  (intracellular)
   Genes: EAT1b_0345 or MetaCyc_GI4R_346_MONOMER

38. L-Arginine iminohydrolase (MNXR777_i), EC 3.5.3.15, 3.5.3.6
   H2O + L-argininium(1+) <-> NH4(+) + L-citrulline zwitterion  (intracellular)
   Genes: EAT1b_1477 or EAT1b_1019 or MetaCyc_GI4R_1483_MONOMER

39. L-Citrulline:L-aspartate ligase (AMP-forming) (MNXR783_i), EC 6.3.4.5
   H(+) + diphosphate(3-) + AMP + (N(omega)-L-arginino)succinate(1-) <-> L-citrulline zwitterion + ATP + L-aspartate(1-)  (intracellular)
   Genes: EAT1b_0368 or MetaCyc_GI4R_370_MONOMER

40. N-(omega)-Hydroxyarginine,NADPH:oxygen oxidoreductase (nitric-oxide-forming) (MNXR55775_i), EC 1.14.13.165, 1.14.13.39
   H(+) + 2 H2O + 2 L-citrulline zwitterion + 2 nitric oxide + NADP(+) <-> 2 H(+) + 2 N(omega)-hydroxyarginine + 2 dioxygen + NADPH  (intracellular)
   Genes: EAT1b_1019 or MetaCyc_GI4R_761_MONOMER or MetaCyc_GI4R_977_MONOMER or MetaCyc_GI4R_1025_MONOMER or MetaCyc_GI4R_2612_MONOMER

41. L-Arginine,NADPH:oxygen oxidoreductase (nitric-oxide-forming) (MNXR7577_i), EC 1.14.13.165, 1.14.13.39
   4 H2O + 2 L-citrulline zwitterion + 2 nitric oxide + 3 NADP(+) <-> H(+) + 4 dioxygen + 3 NADPH + 2 L-argininium(1+)  (intracellular)
   Genes: EAT1b_1019 or EAT1b_1477 or MetaCyc_GI4R_761_MONOMER or MetaCyc_GI4R_977_MONOMER or MetaCyc_GI4R_1025_MONOMER or MetaCyc_GI4R_2612_MONOMER

42. 2-(Nomega-L-arginino)succinate arginine-lyase (fumarate-forming) (MNXR782_i), EC 4.3.2.1
   L-argininium(1+) + fumarate(2-) <-> (N(omega)-L-arginino)succinate(1-)  (intracellular)
   Genes: EAT1b_0369 or MetaCyc_GI4R_371_MONOMER

43. ATP:L-arginine Nomega-phosphotransferase (MNXR6096_i), EC 2.7.3.3
   H(+) + N(omega)-phosphonato-L-arginine + ADP <-> ATP + L-argininium(1+)  (intracellular)
   Genes: EAT1b_1662

44. 4-aminobutanal:NAD+ 1-oxidoreductase (MNXR337_i), EC 1.2.1.-, 1.2.1.19, 1.2.1.3
   H2O + 4-ammoniobutanal + NAD(+) <-> 2 H(+) + NADH(2-) + 4-aminobutanoate  (intracellular)
   Genes: EAT1b_1538 or EAT1b_2338 or EAT1b_2411

45. 4-Aminobutyraldehyde:NAD+ oxidoreductase (MNXR14923_i), EC 1.2.1.3
   H2O + 4-ammoniobutanal + NADP(+) <-> 2 H(+) + 4-aminobutanoate + NADPH  (intracellular)
   Genes: EAT1b_1538 or EAT1b_2338 or EAT1b_2411

46. N4-Acetylaminobutanal:NAD+ oxidoreductase (MNXR3689_i), EC 1.2.1.3
   2 H(+) + NADH(2-) + 4-acetamidobutanoate <-> 4-acetamidobutanal + H2O + NAD(+)  (intracellular)
   Genes: EAT1b_1538 or EAT1b_2338 or EAT1b_2411 or MetaCyc_GI4R_472_MONOMER or MetaCyc_GI4R_1544_MONOMER or MetaCyc_GI4R_2417_MONOMER or MetaCyc_GI4R_2490_MONOMER

47. N-succinyl-L-glutamate 5-semialdehyde:NAD+ oxidoreductase (MNXR4831_i), EC 1.2.1.71
   2 H(+) + NADH(2-) + N-(3-carboxylatopropanoyl)-L-glutamate(3-) <-> N-succinyl-L-glutamic 5-semialdehyde(2-) + H2O + NAD(+)  (intracellular)
   Genes: MetaCyc_GI4R_472_MONOMER or MetaCyc_GI4R_1544_MONOMER or MetaCyc_GI4R_2417_MONOMER

48. R03314 (MNXR2453_i)
   H(+) + H2O + (S)-1-pyrroline-5-carboxylate <-> L-glutamic 5-semialdehyde zwitterion  (intracellular)

49. L-proline:(acceptor) oxidoreductase (MNXR56693_i), EC 1.5.99.8
   H(+) + AH2 + (S)-1-pyrroline-5-carboxylate <-> L-proline + an oxidized electron acceptor  (intracellular)
   Genes: EAT1b_0822 or EAT1b_2295 or MetaCyc_GI4R_826_MONOMER

50. ATP:N-acetyl-L-glutamate 5-phosphotransferase (MNXR382_i), EC 2.7.2.8
   ATP + N-acetyl-L-glutamate(2-) <-> N-acetyl-L-gamma-glutamyl phosphate(3-) + ADP  (intracellular)
   Genes: EAT1b_2066 or MetaCyc_GI4R_2115_MONOMER